Phospholipid metabolism in Melospiza melodia

Class: Lipid metabolism. Proteins placed by automatic annotation (unreviewed entries).

Member: phosphatidate phosphatase (EC 3.1.3.4); diacylglycerol diphosphate phosphatase (EC 3.6.1.75); 2-lysophosphatidate phosphatase (EC 3.1.3.106). Genes: Plpp1 (MELMEL_R02498, A0A7K4Q339)
  a 1,2-diacyl-sn-glycero-3-phosphate + H2O = a 1,2-diacyl-sn-glycerol + phosphate [RHEA:27429]
  sphing-4-enine 1-phosphate + H2O = sphing-4-enine + phosphate [RHEA:27518]
  1,2-dihexadecanoyl-sn-glycero-3-phosphate + H2O = 1,2-dihexadecanoyl-sn-glycerol + phosphate [RHEA:43236]
  N-(octanoyl)-sphing-4-enine-1-phosphate + H2O = N-octanoylsphing-4-enine + phosphate [RHEA:62040]
  (9Z)-octadecenoyl-sn-glycero-3-phosphate + H2O = (9Z-octadecenoyl)-glycerol + phosphate [RHEA:50884]
  an N-acylsphing-4-enine 1-phosphate + H2O = an N-acylsphing-4-enine + phosphate [RHEA:33743]
  1,2-di-(9Z-octadecenoyl)-sn-glycero-3-phosphate + H2O = 1,2-di-(9Z-octadecenoyl)-sn-glycerol + phosphate [RHEA:43244]
  N-(9Z-octadecenoyl)-ethanolamine phosphate + H2O = N-(9Z-octadecenoyl) ethanolamine + phosphate [RHEA:62160]
  a monoacyl-sn-glycero-3-phosphate + H2O = a monoacylglycerol + phosphate [RHEA:46736]
  1-(9Z-octadecenoyl)-sn-glycero-3-phosphate + H2O = 1-(9Z-octadecenoyl)-sn-glycerol + phosphate [RHEA:39835]
  a 1,2-diacyl-sn-glycerol 3-diphosphate + H2O = a 1,2-diacyl-sn-glycero-3-phosphate + phosphate + H(+) [RHEA:27449]
  a 1-acyl-sn-glycero-3-phosphate + H2O = a 1-acyl-sn-glycerol + phosphate [RHEA:33155]
  1-hexadecanoyl-2-(9Z-octadecenoyl)-sn-glycero-3-phosphate + H2O = 1-hexadecanoyl-2-(9Z-octadecenoyl)-sn-glycerol + phosphate [RHEA:41255]
Other members. Genes: Plpp5 (MELMEL_R15571, A0A7K4PPA5), Lpcat1 (MELMEL_R14582, A0A7K4PQ10), Plpp4 (MELMEL_R11288, A0A7K4Q512)
